Glycosaminoglycan biosynthesis - keratan sulfate - Tachyglossus aculeatus (Australian echidna)
KEGG pathway tacu00533
Organism: Tachyglossus aculeatus (Australian echidna) (Eukaryotes > Animals > Mammals > Monotremata)
Derived from the reference map by orthology, which does not show that the pathway is active here.
Only part of this genome's gene assignments is listed here.
Class: Metabolism > Glycan biosynthesis and metabolism

[Genes]
- FUT8 (119944640): glycoprotein 6-alpha-L-fucosyltransferase [K00717; EC 2.4.1.68]
- B3GNT2 (119932360): N-acetyllactosaminide beta-1,3-N-acetylglucosaminyltransferase [K00741; EC 2.4.1.149]
- ST3GAL1 (119940324): beta-galactoside alpha-2,3-sialyltransferase (sialyltransferase 4A) [K00780; EC 2.4.3.2, 2.4.3.4]
- ST3GAL3 (119940359): N-acetyllactosaminide alpha-2,3-sialyltransferase (sialyltransferase 6) [K00781; EC 2.4.3.6]
- CHST1 (119943318): keratan sulfate 6-sulfotransferase 1 [K01022; EC 2.8.2.21]
- ST3GAL2 (119934064): beta-galactoside alpha-2,3-sialyltransferase (sialyltransferase 4B) [K03368; EC 2.4.3.2, 2.4.3.4]
- CHST2 (119927076): carbohydrate 6-sulfotransferase 2 [K04745; EC 2.8.2.-]
- B4GALT1 (119947844): beta-1,4-galactosyltransferase 1 [K07966; EC 2.4.1.22, 2.4.1.90, 2.4.1.38, 2.4.1.-]
- B4GALT2 (119940330): beta-1,4-galactosyltransferase 2 [K07967; EC 2.4.1.22, 2.4.1.90, 2.4.1.38, 2.4.1.-]
- 119946160: beta-1,4-galactosyltransferase 3 [K07968; EC 2.4.1.90, 2.4.1.38, 2.4.1.-]
- B4GALT3 (119946951): beta-1,4-galactosyltransferase 3 [K07968; EC 2.4.1.90, 2.4.1.38, 2.4.1.-]
- B4GALT4 (119938144): beta-1,4-galactosyltransferase 4 [K07969; EC 2.4.1.90, 2.4.1.275, 2.4.1.-]
- B3GNT7 (119928535): beta-1,3-N-acetylglucosaminyltransferase 7 [K09664; EC 2.4.1.-]
- CHST6 (119934879): carbohydrate 6-sulfotransferase 6 [K09671; EC 2.8.2.-]
